# AA44G00701 targets

Organism: Aethionema arabicum
Source: PlantRegMap
Method: promoter scan with the factor's binding motif, no further support

Genes with the motif in their promoter (193):
AA102G00222, AA102G00300, AA102G00306, AA103G00004, AA107G00005, AA109G00010, AA109G00011, AA10G00068, AA10G00145, AA111G00009, AA112G00013, AA114G00016, AA11G00076, AA11G00101, AA123G00057, AA123G00102, AA123G00142, AA129G00005, AA12G00014, AA134G00011, AA138G00004, AA13G00103, AA141G00005, AA141G00008, AA14G00018,
AA153G00001, AA15G00112, AA15G00153, AA15G00208, AA160G00005, AA166G00002, AA168G00006, AA172G00002, AA17G00043, AA184G00005, AA18G00191, AA18G00192, AA18G00225, AA19G00133, AA19G00351, AA1G00047, AA1G00081, AA1G00180, AA2019G00001, AA209G00003, AA216G00008, AA216G00009, AA21G00106, AA21G00261, AA21G00554,
AA226G00007, AA22G00067, AA23G00008, AA23G00072, AA255G00002, AA25G00145, AA264G00006, AA26G00018, AA26G00023, AA26G00197, AA26G00227, AA26G00295, AA26G00658, AA26G00814, AA27G00054, AA27G00220, AA284G00004, AA298G00003, AA29G00024, AA29G00308, AA2G00085, AA2G00240, AA2G00241, AA2G00242, AA303G00008,
AA304G00010, AA30G00300, AA31G00316, AA31G00317, AA31G00593, AA31G00668, AA31G00752, AA31G00788, AA31G00815, AA324G00001, AA32G00260, AA32G01065, AA32G01148, AA32G01156, AA32G01171, AA331G00004, AA33G00035, AA33G00122, AA35G00053, AA367G00002, AA37G00143, AA37G00189, AA39G00079, AA40G00027, AA40G00037,
AA40G00066, AA40G00101, AA40G00107, AA40G00501, AA40G00511, AA40G00514, AA40G00553, AA42G00022, AA42G00023, AA43G00125, AA44G00165, AA44G00293, AA44G00451, AA44G00551, AA44G00663, AA467G00002, AA46G00015, AA46G00039, AA46G00132, AA47G00012, AA488G00001, AA49G00018, AA49G00030, AA4G00111, AA4G00127,
AA4G00228, AA50G00013, AA52G00062, AA537G00001, AA53G00274, AA53G00296, AA53G00345, AA53G00527, AA53G00577, AA53G00612, AA53G00657, AA53G00998, AA54G00246, AA54G00247, AA54G00252, AA55G00041, AA55G00050, AA57G00128, AA57G00316, AA57G00341, AA57G00416, AA57G00453, AA57G00458, AA59G00022, AA5G00074,
AA5G00119, AA5G00252, AA5G00259, AA60G00036, AA60G00075, AA60G00148, AA60G00176, AA60G00192, AA61G00103, AA61G00427, AA61G00565, AA61G00566, AA61G00649, AA61G00654, AA62G00061, AA65G00073, AA65G00090, AA65G00105, AA65G00220, AA65G00254, AA68G00023, AA6G00312, AA6G00318, AA73G00016, AA77G00037,
AA78G00003, AA79G00025, AA7G00122, AA80G00015, AA81G00008, AA87G00031, AA87G00053, AA88G00001, AA89G00012, AA8G00047, AA8G00122, AA8G00269, AA93G00013, AA93G00066, AA93G00219, AA96G00117, AA99G00012, AA9G00182
